Lipoprotein biosynthesis (signal peptide cleavage) in Nocardioides guangzhouensis

Class: Protein modification. Proteins placed by automatic annotation (unreviewed entries).

Other members. Genes: lspA (EKO23_19360, A0A4Q4Z6C6)
